MapMan bin: Protein homeostasis > protein quality control > ER Quality Control (ERQC) machinery > BiP chaperone system
Species: Triticum dicoccoides
Database: MapMan bin assignment (PLAZA 5.0)
Identifier: 19.1.1.2
Parent bin: Protein homeostasis > protein quality control > ER Quality Control (ERQC) machinery
Child terms with annotated genes: Protein homeostasis > protein quality control > ER Quality Control (ERQC) machinery > BiP chaperone system > ERdj3B-BiP-SDF2 chaperone complex (9); Protein homeostasis > protein quality control > ER Quality Control (ERQC) machinery > BiP chaperone system > co-chaperone (ERdj3a) (2); Protein homeostasis > protein quality control > ER Quality Control (ERQC) machinery > BiP chaperone system > co-chaperone (ERdj7) (2); Protein homeostasis > protein quality control > ER Quality Control (ERQC) machinery > BiP chaperone system > nucleotide exchange factor (Grp170) (2); Protein homeostasis > protein quality control > ER Quality Control (ERQC) machinery > BiP chaperone system > nucleotide exchange factor (Sil1) (2)

Protein homeostasis > protein quality control > ER Quality Control (ERQC) machinery > BiP chaperone system > ERdj3B-BiP-SDF2 chaperone complex (9):
LOC119327081, LOC119328806, LOC119337186, LOC119365241, LOC119367281, TRIDC7AG019670, TRIDC7AG046300, TRIDC7BG009600, TRIDC7BG038310

Protein homeostasis > protein quality control > ER Quality Control (ERQC) machinery > BiP chaperone system > co-chaperone (ERdj3a) (2):
- LOC119285404 (dnaJ protein ERDJ3A-like)
- LOC119290615 (dnaJ protein ERDJ3A-like)

Protein homeostasis > protein quality control > ER Quality Control (ERQC) machinery > BiP chaperone system > co-chaperone (ERdj7) (2):
TRIDC3AG002860 LOC119274217

Protein homeostasis > protein quality control > ER Quality Control (ERQC) machinery > BiP chaperone system > nucleotide exchange factor (Grp170) (2):
LOC119317620, TRIDC6BG049400

Protein homeostasis > protein quality control > ER Quality Control (ERQC) machinery > BiP chaperone system > nucleotide exchange factor (Sil1) (2):
TRIDC5AG044320, TRIDC5BG048190
